Organism: Corynebacterium mycetoides. Proteins placed by automatic annotation (unreviewed entries).

Sub-pathway: GMP from XMP (L-Gln route)
Step 1 of 1: GMP synthase (glutamine-hydrolyzing) (EC 6.3.5.2). Genes: guaA (SAMN04488535_1976, A0A1G9QM01)
  XMP + L-glutamine + ATP + H2O = GMP + L-glutamate + AMP + diphosphate + 2 H(+) [RHEA:11680]

Pathway: GMP biosynthesis (purine metabolism) in Corynebacterium mycetoides.
